Proline degradation in Simkaniaceae bacterium

Genome GCA_018399055.1 (Chlamydiota); 2 of 2 orthologous groups present.

- AdhE, Succinate-semialdehyde dehydrogenase (COG1012; EC 1.2.1.16): KFB95_01785 (QVL55962.1, 470 aa), KFB95_08795 (QVL55391.1, 485 aa)
  (1) succinate semialdehyde + NADP(+) + H2O = succinate + NADPH + 2 H(+). (2) succinate semialdehyde + NAD(+) + H2O = succinate + NADH + 2 H(+)
- PutA, Proline dehydrogenase (COG0506; EC 1.5.5.2): KFB95_00175 (QVL55656.1, 1206 aa)
  L-proline + a quinone = (S)-1-pyrroline-5-carboxylate + a quinol + H(+)
